Organism: Emergomyces pasteurianus Ep9510. Proteins placed by automatic annotation (unreviewed entries).

Other members. Genes: AJ78_08031 (A0A1J9P2Z8), AJ78_04027 (A0A1J9PH26), AJ78_00726 (A0A1J9QVG8)

Pathway: cellulose degradation (glycan metabolism) in Emergomyces pasteurianus Ep9510.
